Ribosome 30S subunit in Aquitalea magnusonii H3

Genome GCF_002217795.2 (Betaproteobacteria); 21 of 21 orthologous groups present.

- RpsA, Ribosomal protein S1 (COG0539): DLM_RS14210 (WP_089084684.1, 558 aa)
- RpsB, Ribosomal protein S2 (COG0052): DLM_RS09995 (WP_089083216.1, 242 aa)
- RpsC, Ribosomal protein S3 (COG0092): DLM_RS22070 (WP_045846870.1, 233 aa)
- RpsD, Ribosomal protein S4 or related protein (COG0522): DLM_RS22160 (WP_045846884.1, 206 aa)
- RpsE, Ribosomal protein S5 (COG0098): DLM_RS22125 (WP_045846879.1, 172 aa)
- RpsF, Ribosomal protein S6 (COG0360): DLM_RS15720 (WP_089085557.1, 125 aa)
- RpsG, Ribosomal protein S7 (COG0049): DLM_RS22020 (WP_089083743.1, 156 aa)
- RpsH, Ribosomal protein S8 (COG0096): DLM_RS22110 (WP_045846876.1, 131 aa)
- RpsI, Ribosomal protein S9 (COG0103): DLM_RS16750 (WP_089085867.1, 130 aa)
- RpsJ, Ribosomal protein S10 (COG0051): DLM_RS22035 (WP_017507377.1, 103 aa)
- RpsK, Ribosomal protein S11 (COG0100): DLM_RS22155 (WP_008955659.1, 131 aa)
- RpsL, Ribosomal protein S12 (COG0048): DLM_RS22015 (WP_059285905.1, 123 aa)
- RpsM, Ribosomal protein S13 (COG0099): DLM_RS22150 (WP_089083689.1, 120 aa)
- RpsN, Ribosomal protein S14 (COG0199): DLM_RS22105 (WP_045846875.1, 101 aa)
- RpsO, Ribosomal protein S15P/S13E (COG0184): DLM_RS12915 (WP_045845302.1, 89 aa)
- RpsP, Ribosomal protein S16 (COG0228): DLM_RS16645 (WP_045846601.1, 82 aa)
- RpsQ, Ribosomal protein S17 (COG0186): DLM_RS22085 (WP_045846872.1, 87 aa)
- RpsR, Ribosomal protein S18 (COG0238): DLM_RS15710 (WP_011137185.1, 75 aa)
- RpsS, Ribosomal protein S19 (COG0185): DLM_RS22060 (WP_024301222.1, 92 aa)
- RpsT, Ribosomal protein S20 (COG0268): DLM_RS16025 (WP_045847229.1, 87 aa)
- RpsU, Ribosomal protein S21 (COG0828): DLM_RS00660 (WP_059284939.1, 70 aa)
